# Glyoxylate and dicarboxylate metabolism - Mucisphaera calidilacus
KEGG pathway mcad00630
Organism: Mucisphaera calidilacus (Prokaryotes > Bacteria > Planctomycetota > Mucisphaera)
Genes are placed on KEGG's reference pathway by orthology. The organism may not use every step.
Class: Metabolism > Carbohydrate metabolism

Glyoxylate cycle (module M00012, partly present)
(1) Acetyl-CoA + Oxaloacetate <=> Citrate. Citrate + CoA <=> Acetyl-CoA + H2O + Oxaloacetate (R00351, EC 2.3.3.1). Catalysed by citrate synthase: gltA2 (Pan265_21070).
(2) Citrate <=> cis-Aconitate. Citrate <=> cis-Aconitate + H2O (R01325, EC 4.2.1.3). Catalysed by aconitate hydratase: acn (Pan265_23480).
(3) cis-Aconitate <=> Isocitrate. Isocitrate <=> cis-Aconitate + H2O (R01900, EC 4.2.1.3). Catalysed by aconitate hydratase: acn.
(4) Isocitrate => Glyoxylate. Reaction R00479. No gene is listed for this step.
(5) Acetyl-CoA + Glyoxylate => (S)-Malate. Reaction R00472 or R00473 then R10612. No gene is listed for this step.
(6) (S)-Malate <=> Oxaloacetate. (S)-Malate + NAD+ <=> Oxaloacetate + NADH + H+ (R00342, EC 1.1.1.37). Catalysed by malate dehydrogenase: mdh (Pan265_18300).

Propanoyl-CoA metabolism, propanoyl-CoA => succinyl-CoA (module M00741, partly present)
(1) Propanoyl-CoA => (S)-Methylmalonyl-CoA. Reaction R01859. No gene is listed for this step.
(2) (S)-Methylmalonyl-CoA => (R)-Methylmalonyl-CoA. (R)-Methylmalonyl-CoA <=> (S)-Methylmalonyl-CoA (R02765, EC 5.1.99.1). Catalysed by methylmalonyl-CoA/ethylmalonyl-CoA epimerase: Pan265_26650.
(3) (R)-Methylmalonyl-CoA <=> Succinyl-CoA (R00833, EC 5.4.99.2). Catalysed by methylmalonyl-CoA mutase: mutB (Pan265_27350), mutA (Pan265_27360).

Further reactions
* (2S)-Ethylmalonyl-CoA <=> (2R)-Ethylmalonyl-CoA (R09979, EC 5.1.99.1). Catalysed by methylmalonyl-CoA/ethylmalonyl-CoA epimerase: Pan265_26650.
* 2-Phosphoglycolate => Glycolate. 2-Phosphoglycolate + H2O <=> Glycolate + Orthophosphate (R01334, EC 3.1.3.18). Catalysed by phosphoglycolate phosphatase: gph_1 (Pan265_10820).
* Glycine => L-Serine. 5,10-Methylenetetrahydrofolate + Glycine + H2O <=> Tetrahydrofolate + L-Serine (R00945, EC 2.1.2.1). Catalysed by glycine hydroxymethyltransferase: glyA (Pan265_07290).
* Hydroxypyruvate => D-Glycerate. D-Glycerate + NAD+ <=> Hydroxypyruvate + NADH + H+ (R01388, EC 1.1.1.29). Catalysed by glycerate dehydrogenase: Pan265_12100.
* Glycine => Ammonia. Glycine + Tetrahydrofolate + NAD+ <=> 5,10-Methylenetetrahydrofolate + Ammonia + CO2 + NADH + H+ (R01221, EC 1.4.1.27). Catalysed by glycine cleavage system P protein (glycine dehydrogenase): gcvP (Pan265_27170); dihydrolipoyl dehydrogenase: lpd_1 (Pan265_00970), lpd_2 (Pan265_18550); glycine cleavage system T protein (aminomethyltransferase): gcvT_1 (Pan265_08360); glycine cleavage system H protein: gcvH (Pan265_21790).
* Glycolate <=> Glyoxylate. Glycolate + NAD+ <=> Glyoxylate + NADH + H+ (R00717, EC 1.1.1.29). Catalysed by glycerate dehydrogenase: Pan265_12100.
* L-Glutamate => L-Glutamine. ATP + L-Glutamate + Ammonia <=> ADP + Orthophosphate + L-Glutamine (R00253, EC 6.3.1.2). Catalysed by glutamine synthetase: glnA_1 (Pan265_05610), glnA_2 (Pan265_23560).
* L-Glutamine + 2-Oxoglutarate => L-Glutamate. 2 L-Glutamate + 2 Oxidized ferredoxin <=> L-Glutamine + 2-Oxoglutarate + 2 Reduced ferredoxin + 2 H+ (R00021, EC 1.4.7.1). Catalysed by glutamate synthase (ferredoxin): gltB_2 (Pan265_27950).
* D-Glycerate => 2-Phospho-D-glycerate. D-Glycerate + ATP <=> 2-Phospho-D-glycerate + ADP (R08572, EC 2.7.1.165). Catalysed by glycerate 2-kinase: garK (Pan265_04190).
* Acetate => Acetyl-CoA. ATP + Acetate + CoA <=> AMP + Diphosphate + Acetyl-CoA (R00235, EC 6.2.1.1). Catalysed by acetyl-CoA synthetase: acsA (Pan265_21320).
* 4-Hydroxy-2-oxoglutarate <=> Pyruvate + Glyoxylate (R00470, EC 4.1.3.42). Catalysed by 2-dehydro-3-deoxyphosphogluconate aldolase / (4S)-4-hydroxy-2-oxoglutarate aldolase: kdgA (Pan265_25270).
* N-Formylderivatives => Formate. 10-Formyltetrahydrofolate + H2O <=> Formate + Tetrahydrofolate (R00944, EC 3.5.1.10). Catalysed by formyltetrahydrofolate deformylase: purU (Pan265_18540).

Modules complete in this genome
* Glycine cleavage system (M00621)
